Organism: Panicum hallii
Source: MapMan bin assignment (PLAZA 5.0)

Genes assigned to this bin (5):
Pahal.3G228800, Pahal.3G228900, Pahal.5G124500, Pahal.3G228700, Pahal.8G020401

MapMan bin: Multi-process regulation > Programmed Cell Death (PCD) system > vacuole-mediated cell death > metacaspase-like regulator (MCP2)
Identifier: 27.2.4.3
Parent bin: Multi-process regulation > Programmed Cell Death (PCD) system > vacuole-mediated cell death
